N(7)-methylguanine-tRNA biosynthesis in Dialister micraerophilus DSM 19965

Class: tRNA modification. Proteins placed by automatic annotation (unreviewed entries).

Member: tRNA (guanine(46)-N(7))-methyltransferase (EC 2.1.1.33). Genes: trmB (HMPREF9083_0010, F2BUZ3)
  guanosine(46) in tRNA + S-adenosyl-L-methionine = N(7)-methylguanosine(46) in tRNA + S-adenosyl-L-homocysteine [RHEA:42708]
